RNA polymerase - Oncorhynchus kisutch (coho salmon)
KEGG pathway oki03020
Organism: Oncorhynchus kisutch (coho salmon) (Eukaryotes > Animals > Fishes > other Teleostei)
Projected from a reference pathway through KEGG orthologs, so not all of it need apply to this organism.
Class: Genetic Information Processing > Transcription

Genes:
  polr1a (109905011): DNA-directed RNA polymerase I subunit RPA1 [K02999; EC 2.7.7.6]
  polr1h (109907128): DNA-directed RNA polymerase I subunit RPA12 [K03000]
  polr1b (109889797): DNA-directed RNA polymerase I subunit RPA2 [K03002; EC 2.7.7.6]
  polr1f (109879883): DNA-directed RNA polymerase I subunit RPA43 [K03004]
  polr2j (109892804): DNA-directed RNA polymerase II subunit RPB11 [K03008]
  polr2k (109880491): DNA-directed RNA polymerases I, II, and III subunit RPABC4 [K03009]
  polr2b (109864785): DNA-directed RNA polymerase II subunit RPB2 isoform X1 [K03010; EC 2.7.7.6]
  polr2c (109889275): DNA-directed RNA polymerase II subunit RPB3 [K03011]
  polr2d (109905627): DNA-directed RNA polymerase II subunit RPB4 [K03012]
  109910238: DNA-directed RNA polymerase II subunit RPB7 [K03015]
  polr2h (109889009): DNA-directed RNA polymerases I, II, and III subunit RPABC3 [K03016]
  polr2i (109909198): DNA-directed RNA polymerase II subunit RPB9 [K03017]
  polr1d (109884286): DNA-directed RNA polymerases I and III subunit RPAC2 [K03020]
  polr3b (109867084): DNA-directed RNA polymerase III subunit RPC2 [K03021; EC 2.7.7.6]
  polr3c (109882342): DNA-directed RNA polymerase III subunit RPC3 [K03023]
  polr3f (109890542): DNA-directed RNA polymerase III subunit RPC6 [K03025]
  polr1c (109899703): DNA-directed RNA polymerases I and III subunit RPAC1 [K03027]
  polr2m (109894997): DNA-directed RNA polymerase II subunit GRINL1A [K21987]
  crcp (109864555): DNA-directed RNA polymerase III subunit RPC9 [K25304]
